# AT2G40620 targets

Organism: Arabidopsis thaliana
Source: PlantRegMap
Method: promoter motif matches that lie in conserved elements or pass the FunTFBS conservation filter

Targets with a functional binding site (FunTFBS) (15):
AT1G68580, AT2G47480, AT2G47780, MAP18, DUO1, AT4G23730, JAZ7, RABA5E, WIP3, AT4G02100, GATL6, CXE18, AT5G63640, ABCC13, AT4G40050

Targets with a motif in a conserved element (136):
ABCG25, AT1G31410, TUA5, AT3G07480, AT2G46550, SGR2, AT4G01210, AT4G20350, TPL, AT3G02750, AT3G58640, NFU5, NDA1, SPL13B, AT1G11560, MGT10, AT3G52570, AT4G17760, TUB7, KAS III, LGT8, AT3G09980, ATMG00870, MYB119, PSK3,
AT3G07470, AT1G62520, AT5G58200, APC1, AT5G46325, AT5G58160, AT2G41170, ENOC, APK2B, AT2G36370, AT5G65490, AT1G30690, AT3G18510, AT2G18970, TUA3, AT5G44310, AT3G02468, AT4G00810, AT1G61080, PCAP1, MGT3, AT5G14920, ATAF2, VPS25, IAA16,
SAMDC, AT3G51980, TAF6B, YLMG2, AT1G14600, AT4G22360, EB1a, AT5G11370, AT2G31010, LGT9, RABA2c, AT1G16290, TOM2A, AT5G48460, rpl2, AT5G49525, PIP2B, HSF1, AT3G51930, AT3G07460, AT1G68410, BZIP53, AT1G50100, AT1G52380, CSLD1,
nad4L, AT4G32175, MSRB3, FEI1, AT4G22350, AT5G22820, CYCP1;1, AT2G01020, AT2G46320, AT4G38540, AT1G67350, nad4, AT1G16489, AT3G62422, AT4G37530, HP6, RBP-DR1, NTRB, AT1G21920, AT2G41640, AT1G25240, AT1G50070, PID2, EXL2, WRKY11,
AT1G70220, BRS1, AT1G63220, AT3G41979, AGP21, XTH9, SEC6, AT1G16480, GAPCP-2, AT3G62570, LAC17, AT1G02380, SP1L2, EMB1135, SPL13A, AT4G24290, AT3G28155, PCL1, LHY, AT3G52565, PLP4, AT3G03360, CLE17, PAA2, AT4G37520,
AGP1, AT3G46630, AT1G32460, AT1G72510, COR413-PM1, SRF7, AT5G06125, AT3G51990, RANGAP1, AT1G11550, AGP26

Family: bZIP
Product: Basic-leucine zipper (bZIP) transcription factor family protein
